# Protein modification > glycosylation > N-linked glycosylation > DPMS dolichol-phosphate-mannose synthase complex > membrane-anchor component DPMS3

Organism: Lonicera japonica
Source: MapMan bin assignment (PLAZA 5.0)

Genes assigned to this bin (1):
- Lj2C1126T3

Identifier: 18.1.1.2.3
Parent bin: Protein modification > glycosylation > N-linked glycosylation > DPMS dolichol-phosphate-mannose synthase complex
